A KEGG organism pathway
Organism: Streptomyces calvus (Prokaryotes > Bacteria > Actinomycetota > Streptomyces)
Genes are placed on KEGG's reference pathway by orthology. The organism may not use every step.

Reactions:
Dolichyl phosphate D-mannose + [Protein]-L-serine <=> Dolichyl phosphate + G13027 (R07620, EC 2.4.1.109). Catalysed by dolichyl-phosphate-mannose-protein mannosyltransferase: CD934_19600.

The pathway described above: Other types of O-glycan biosynthesis - Streptomyces calvus
KEGG pathway sast00514
Class: Metabolism > Glycan biosynthesis and metabolism

O-linked glycosylation is the attachment of monosaccharides to the hydroxyl groups of amino acids, mostly serine and threonine, and is found in eukaryotes, archaea and bacteria. O-glycans exhibit diverse types of modifications where the innermost monosaccharide is N-acetylgalactosamine (map00512), mannose in mammals (map00515), and others (this map) including N-acetylglucosamine, fucose, glucose, galactose, mannose in yeast and arabinose in plants.
